Fatty acid biosynthesis in Rubneribacter badeniensis

Class: Lipid metabolism. Proteins placed by automatic annotation (unreviewed entries).

Member: beta-ketoacyl-[acyl-carrier-protein] synthase III (EC 2.3.1.180). Genes: C2L80_11840 (A0A2K2U2P2)
  malonyl-[ACP] + acetyl-CoA + H(+) = 3-oxobutanoyl-[ACP] + CO2 + CoA [RHEA:12080]
Member: 3-oxoacyl-[acyl-carrier-protein] reductase (EC 1.1.1.100). Genes: fabG (C2L80_01525, A0A2K2U7U7)
  a (3R)-hydroxyacyl-[ACP] + NADP(+) = a 3-oxoacyl-[ACP] + NADPH + H(+) [RHEA:17397]
Member: beta-ketoacyl-[acyl-carrier-protein] synthase I (EC 2.3.1.41); beta-ketoacyl-[acyl-carrier-protein] synthase II (EC 2.3.1.179). Genes: fabF (C2L80_01520, A0A2K2U838)
  a fatty acyl-[ACP] + malonyl-[ACP] + H(+) = a 3-oxoacyl-[ACP] + holo-[ACP] + CO2 [RHEA:22836]
  (9Z)-hexadecenoyl-[ACP] + malonyl-[ACP] + H(+) = 3-oxo-(11Z)-octadecenoyl-[ACP] + holo-[ACP] + CO2 [RHEA:55040]
Other members. Genes: acpP (C2L80_01540, A0A2K2U7U9)
